Organism: Lactuca sativa
Source: MapMan bin assignment (PLAZA 5.0)

Genes assigned to this bin (1):
- Lsat_1_v5_gn_1_49160

MapMan bin: RNA processing > organelle machinery > post-transcriptional gene expression regulation > plastidial RNA processing factor (PPR287)
Identifier: 16.11.5.6
Parent bin: RNA processing > organelle machinery > post-transcriptional gene expression regulation
